One subsystem of 1816684.3 (emmamglass/ProbioticsAndWomensHealth), a genome-scale metabolic model of Corynebacterium pacaense: 3 reactions and 2 genes.
The model file names no subsystems; reactions are grouped by the subsystem or pathway that their identifiers have in BiGG, VMH, KEGG or MetaCyc, so a group may be only a fragment of its pathway.
Gene identifiers with a prefix, such as ccjz:ccrud_09720, appear to be sequence matches in KEGG and can belong to other species.

- Apoprotein + Octanoyl-ACP <=> Protein N6-(octanoyl)lysine + ACP + H+ in the cytosol. octanoyl-[acp]:protein N6-octanoyltransferase (EC 2.3.1.181), encoded by ccjz:ccrud_09720.
- (R)-Lipoic acid + ATP => PPi + Lipoyl-AMP in the cytosol. ATP:lipoate adenylyltransferase (EC 2.7.7.63), encoded by cgt:cgR_1157.
- Lipoyl-AMP + Apoprotein <=> Protein N6-(lipoyl)lysine + AMP + 2 H+ in the cytosol. rxn07585 (EC 2.7.7.63), encoded by cgt:cgR_1157.

Subsystem: Lipoic acid metabolism